Betaine biosynthesis via choline pathway in Caballeronia zhejiangensis

Class: Amine and polyamine biosynthesis. Proteins placed by automatic annotation (unreviewed entries).

Sub-pathway: betaine from betaine aldehyde
Step 1 of 1: betaine-aldehyde dehydrogenase (EC 1.2.1.8); choline dehydrogenase (EC 1.1.99.1). Genes: betA (BG60_07435, A0A656QJX0)
  betaine aldehyde + NAD(+) + H2O = glycine betaine + NADH + 2 H(+) [RHEA:15305]
  choline + A = betaine aldehyde + AH2 [RHEA:17433]
Step 1 of 1: betaine-aldehyde dehydrogenase (EC 1.2.1.8). Genes: betB (BG60_07440, A0A656QMV3)
  betaine aldehyde + NAD(+) + H2O = glycine betaine + NADH + 2 H(+) [RHEA:15305]
  betaine aldehyde + NADP(+) + H2O = glycine betaine + NADPH + 2 H(+) [RHEA:30067]

Not placed at a step:
Other members. Genes: betI (BG60_07445, A0A656QJK2)
